One subsystem of EMBL GEMs Chryseobacterium frigidisoli DSM 26000, a genome-scale metabolic model of Chryseobacterium frigidisoli DSM 26000: 9 reactions and 6 genes.
The model file names no subsystems; reactions are grouped by the subsystem or pathway that their identifiers have in BiGG, VMH, KEGG or MetaCyc, so a group may be only a fragment of its pathway.

1. Glycolaldehyde dehydrogenase, EC 1.2.1.21
   Glycolaldehyde + H2O + NAD+ => Glycolate + 2 H+ + NADH  (cytosol)

2. 2-amino-4-hydroxy-6-hydroxymethyldihydropteridine diphosphokinase
   ATP + 2 Amino 4 hydroxy 6 hydroxymethyl 7 8 dihydropteridine => AMP + H+ + 2 Amino 4 hydroxy 6 hydroxymethyl 7 8 dihydropteridine diphosphate  (cytosol)
   Genes: WP_090079585.1

3. Dihydropteroate synthase, EC 2.5.1.15
   4-Aminobenzoate + 2 Amino 4 hydroxy 6 hydroxymethyl 7 8 dihydropteridine diphosphate => Dihydropteroate + Diphosphate  (cytosol)
   Genes: WP_090079071.1

4. Methylenetetrahydrofolate dehydrogenase (NADP), EC 1.5.1.5
   5,10-Methylenetetrahydrofolate + NADP+ <=> 5,10-Methenyltetrahydrofolate + NADPH  (cytosol)
   Genes: WP_090081227.1

5. Methenyltetrahydrofolate cyclohydrolase, EC 3.5.4.9
   H2O + 5,10-Methenyltetrahydrofolate <=> 10-Formyltetrahydrofolate + H+  (cytosol)
   Genes: WP_090081227.1

6. Tetrahydrofolate aminomethyltransferase, EC 2.1.2.10
   H2O + 5,10-Methenyltetrahydrofolate => 5-Formyltetrahydrofolate + H+  (cytosol)
   Genes: WP_090079364.1

7. Aminomethyltransferase, EC 2.1.2.10
   5-Formyltetrahydrofolate + H+ => H2O + 5,10-Methenyltetrahydrofolate  (cytosol)
   Genes: WP_090082705.1

8. Dihydrofolate reductase
   7,8-Dihydrofolate + NADP+ <=> NADPH + Folate  (cytosol)
   Genes: WP_090078557.1

9. Folate reductase, EC 1.5.1.3
   NADPH + Folate => 7,8-Dihydrofolate + NADP+  (cytosol)
   Genes: WP_090078557.1

Genes: WP_090078557.1, WP_090079071.1, WP_090082705.1, WP_090079585.1, WP_090081227.1, WP_090079364.1

Subsystem: Folate Metabolism